Clusters of the STRING functional association network
Organism: Eucalyptus grandis
Each line gives the genes, then the name.

EUGRSUZ_L02477, EUGRSUZ_K00528, EUGRSUZ_K02193, EUGRSUZ_K02780, EUGRSUZ_K02565, EUGRSUZ_K03092, EUGRSUZ_K03081, EUGRSUZ_J01636, EUGRSUZ_J03143, A0A059AKY2, EUGRSUZ_H02094, EUGRSUZ_G00055, EUGRSUZ_G02493, EUGRSUZ_F02317, EUGRSUZ_F02725, EUGRSUZ_F03069, EUGRSUZ_F03105, EUGRSUZ_E00457, EUGRSUZ_D00607, EUGRSUZ_D02102, EUGRSUZ_D02206, EUGRSUZ_D02339, EUGRSUZ_C00608, A0A059CU30, A0A059CUB7 -> Mixed, incl. Alfin , and Zinc finger, Dof-type
EUGRSUZ_L02477, EUGRSUZ_K00528, EUGRSUZ_K02780, EUGRSUZ_K02565, EUGRSUZ_K03092, EUGRSUZ_K03081, EUGRSUZ_J01636, EUGRSUZ_J03143, EUGRSUZ_H02094, EUGRSUZ_G00055, EUGRSUZ_G02493, EUGRSUZ_F02317, EUGRSUZ_F02725, EUGRSUZ_F03069, EUGRSUZ_F03105, EUGRSUZ_D02339, EUGRSUZ_C00608, A0A059CU30, A0A059CUB7 -> Mixed, incl. Alfin , and Zinc finger, Dof-type
EUGRSUZ_L02477, EUGRSUZ_K00528, EUGRSUZ_K02780, EUGRSUZ_K03081, EUGRSUZ_J03143, EUGRSUZ_G00055, EUGRSUZ_G02493, EUGRSUZ_F02317, EUGRSUZ_F02725, EUGRSUZ_D02339, A0A059CUB7 -> Mixed, incl. Alfin , and AP2/ERF transcription factor ERF/PTI6
EUGRSUZ_L02477, EUGRSUZ_G00055, EUGRSUZ_G02493, EUGRSUZ_F02317, A0A059CUB7 -> Alfin , and AP2/ERF transcription factor ERF/PTI6
EUGRSUZ_K02565, EUGRSUZ_K03092, EUGRSUZ_J01636, EUGRSUZ_F03105, A0A059CU30 -> Mixed, incl. Euchromatin binding, and Alfin
EUGRSUZ_H01659, EUGRSUZ_G00005, EUGRSUZ_E00037, EUGRSUZ_D01731, EUGRSUZ_A01594 -> Mixed, incl. Chaperone protein AtJ6-like, and PLATZ transcription factor
EUGRSUZ_J02113, EUGRSUZ_J02884, EUGRSUZ_F03499, EUGRSUZ_E02651, EUGRSUZ_E03168, EUGRSUZ_B02453, EUGRSUZ_A01258 -> Mixed, incl. Zinc finger, Dof-type, and Ethylene-responsive transcription factor
EUGRSUZ_H00177, EUGRSUZ_G00396, EUGRSUZ_G02636, EUGRSUZ_C02990, EUGRSUZ_C03874 -> Mixed, incl. Regulation of glycolytic process, and RING finger protein Unkempt-like
EUGRSUZ_K00480, EUGRSUZ_J00694, EUGRSUZ_H00829, EUGRSUZ_H02335, EUGRSUZ_H03655, EUGRSUZ_F00098, EUGRSUZ_E00355, EUGRSUZ_B01004, EUGRSUZ_B01460, EUGRSUZ_B01896, EUGRSUZ_A00976, EUGRSUZ_A02934 -> Mixed, incl. RNA import into mitochondrion, and Regulation of chlorophyll biosynthetic process
EUGRSUZ_K00480, EUGRSUZ_E00355, EUGRSUZ_B01460, EUGRSUZ_B01896, EUGRSUZ_A00976 -> RNA import into mitochondrion, and Light-harvesting complex
EUGRSUZ_J00694, EUGRSUZ_H03655, EUGRSUZ_F00098, EUGRSUZ_B01004, EUGRSUZ_A02934 -> Mixed, incl. Hydroxyproline O-arbinofuranose transferase activity, and Cellular response to red light
EUGRSUZ_H03965, EUGRSUZ_G02080, EUGRSUZ_F01534, EUGRSUZ_F01950, EUGRSUZ_F03941, EUGRSUZ_D00490, EUGRSUZ_C00546 -> Mixed, incl. PLATZ transcription factor, and SAP30, C-terminal domain superfamily
A0A058ZSZ5, EUGRSUZ_L00808, EUGRSUZ_L01074, EUGRSUZ_L00282, EUGRSUZ_I00150, EUGRSUZ_H03565, EUGRSUZ_F02677, A0A059C3A3, EUGRSUZ_E01199, A0A059C467, EUGRSUZ_E02662, EUGRSUZ_B02191 -> Mixed, incl. Cellular defense response, and GUCT (NUC152) domain
EUGRSUZ_K02071, EUGRSUZ_H00754, A0A059D072, EUGRSUZ_B01895, EUGRSUZ_A02820 -> Response to UV-A, and UV-B-induced protein At3g17800-like
A0A058ZSZ5, EUGRSUZ_L00808, EUGRSUZ_I00150, EUGRSUZ_F02677, A0A059C467, EUGRSUZ_E02662 -> Mixed, incl. Helicase conserved C-terminal domain, and PABC (PABP) domain
EUGRSUZ_K00321, EUGRSUZ_K00961, EUGRSUZ_K02480, EUGRSUZ_K02841, EUGRSUZ_J00202, EUGRSUZ_J01431, EUGRSUZ_J01888, EUGRSUZ_I00569, EUGRSUZ_I00892, EUGRSUZ_I01947, EUGRSUZ_H01057, EUGRSUZ_H01971, EUGRSUZ_H02782, EUGRSUZ_H03150, EUGRSUZ_G02326, EUGRSUZ_G03067, EUGRSUZ_F02440, EUGRSUZ_E00378, EUGRSUZ_E00850, EUGRSUZ_E00857, EUGRSUZ_E01571, EUGRSUZ_E03261, EUGRSUZ_C02928, EUGRSUZ_B00666, EUGRSUZ_B00515, EUGRSUZ_B01006, EUGRSUZ_A01182, EUGRSUZ_A02818 -> Mixed, incl. Zinc finger, Dof-type, and RING finger protein Unkempt-like
EUGRSUZ_K00321, EUGRSUZ_K00961, EUGRSUZ_K02480, EUGRSUZ_K02841, EUGRSUZ_J00202, EUGRSUZ_J01431, EUGRSUZ_I01947, EUGRSUZ_H01057, EUGRSUZ_H01971, EUGRSUZ_H02782, EUGRSUZ_H03150, EUGRSUZ_F02440, EUGRSUZ_E00378, EUGRSUZ_E00850, EUGRSUZ_E00857, EUGRSUZ_B00515, EUGRSUZ_B01006 -> Mixed, incl. Zinc finger, Dof-type, and Phospholipase A1 PLIP1/2/3, chloroplastic
EUGRSUZ_J01431, EUGRSUZ_H01057, EUGRSUZ_H01971, EUGRSUZ_F02440, EUGRSUZ_E00857, EUGRSUZ_B00515, EUGRSUZ_B01006 -> Mixed, incl. Phospholipase A1 PLIP1/2/3, chloroplastic, and Basic leucine zipper 8/43
EUGRSUZ_K00961, EUGRSUZ_K02841, EUGRSUZ_I01947, EUGRSUZ_H02782, EUGRSUZ_H03150 -> Mixed, incl. Positive regulation of cellular response to heat, and Procambium histogenesis
EUGRSUZ_J01888, EUGRSUZ_I00569, EUGRSUZ_I00892, EUGRSUZ_G02326, EUGRSUZ_G03067, EUGRSUZ_E01571, EUGRSUZ_E03261, EUGRSUZ_C02928, EUGRSUZ_B00666, EUGRSUZ_A01182, EUGRSUZ_A02818 -> Mixed, incl. RING finger protein Unkempt-like, and AP2/ERF transcription factor ERF/PTI6
EUGRSUZ_J01888, EUGRSUZ_G02326, EUGRSUZ_E03261, EUGRSUZ_C02928, EUGRSUZ_A01182, EUGRSUZ_A02818 -> Mixed, incl. AP2/ERF transcription factor ERF/PTI6, and RING finger protein Unkempt-like
EUGRSUZ_I00569, EUGRSUZ_I00892, EUGRSUZ_G03067, EUGRSUZ_E01571, EUGRSUZ_B00666 -> Mixed, incl. Induced systemic resistance, jasmonic acid mediated signaling pathway, and RING finger protein Unkempt-like
EUGRSUZ_L02041, EUGRSUZ_K00220, EUGRSUZ_K02069, EUGRSUZ_K02952, EUGRSUZ_J02048, EUGRSUZ_I00291, EUGRSUZ_I01576, EUGRSUZ_H00172, EUGRSUZ_G00386, EUGRSUZ_G00943, EUGRSUZ_G02938, EUGRSUZ_F01155, EUGRSUZ_F02976, EUGRSUZ_F03772, EUGRSUZ_F04365, EUGRSUZ_E00529, EUGRSUZ_E01554, EUGRSUZ_E01561, EUGRSUZ_D01775, EUGRSUZ_D02344, EUGRSUZ_C00581, EUGRSUZ_C00590, EUGRSUZ_C02719, EUGRSUZ_C03297, EUGRSUZ_C03175, EUGRSUZ_B00720, EUGRSUZ_B01542, EUGRSUZ_B02508, EUGRSUZ_B03565, EUGRSUZ_A02830, EUGRSUZ_A02821, EUGRSUZ_A02817, EUGRSUZ_A02823, EUGRSUZ_A02825, EUGRSUZ_A02831 -> Dehydration-responsive element-binding protein 1A-I, and AP2/ERF domain
EUGRSUZ_L02041, EUGRSUZ_K00220, EUGRSUZ_K02069, EUGRSUZ_K02952, EUGRSUZ_J02048, EUGRSUZ_I00291, EUGRSUZ_I01576, EUGRSUZ_H00172, EUGRSUZ_G00943, EUGRSUZ_G02938, EUGRSUZ_F02976, EUGRSUZ_F03772, EUGRSUZ_F04365, EUGRSUZ_E01554, EUGRSUZ_E01561, EUGRSUZ_D02344, EUGRSUZ_C00581, EUGRSUZ_C00590, EUGRSUZ_C02719, EUGRSUZ_C03297, EUGRSUZ_C03175, EUGRSUZ_B00720, EUGRSUZ_B01542, EUGRSUZ_A02830, EUGRSUZ_A02821, EUGRSUZ_A02817, EUGRSUZ_A02823, EUGRSUZ_A02825, EUGRSUZ_A02831 -> Dehydration-responsive element-binding protein 1A-I, and AP2/ERF domain
EUGRSUZ_L02041, EUGRSUZ_K02069, EUGRSUZ_K02952, EUGRSUZ_J02048, EUGRSUZ_I00291, EUGRSUZ_H00172, EUGRSUZ_G00943, EUGRSUZ_F02976, EUGRSUZ_F03772, EUGRSUZ_F04365, EUGRSUZ_E01554, EUGRSUZ_D02344, EUGRSUZ_C00581, EUGRSUZ_C00590, EUGRSUZ_C02719, EUGRSUZ_C03297, EUGRSUZ_C03175, EUGRSUZ_B00720, EUGRSUZ_B01542, EUGRSUZ_A02821, EUGRSUZ_A02823, EUGRSUZ_A02825, EUGRSUZ_A02831 -> AP2/ERF domain
EUGRSUZ_L02041, EUGRSUZ_K02069, EUGRSUZ_K02952, EUGRSUZ_I00291, EUGRSUZ_G00943, EUGRSUZ_F02976, EUGRSUZ_F03772, EUGRSUZ_F04365, EUGRSUZ_E01554, EUGRSUZ_D02344, EUGRSUZ_C00581, EUGRSUZ_C00590, EUGRSUZ_C03297, EUGRSUZ_C03175, EUGRSUZ_B00720, EUGRSUZ_B01542, EUGRSUZ_A02825, EUGRSUZ_A02831 -> AP2/ERF domain
EUGRSUZ_L02041, EUGRSUZ_K02069, EUGRSUZ_K02952, EUGRSUZ_I00291, EUGRSUZ_F02976, EUGRSUZ_E01554, EUGRSUZ_D02344, EUGRSUZ_C00581, EUGRSUZ_C00590, EUGRSUZ_C03297, EUGRSUZ_B01542 -> Mixed, incl. Translocase of chloroplast Toc86/159, and Ethylene-responsive transcription factor
EUGRSUZ_L02041, EUGRSUZ_K02952, EUGRSUZ_E01554, EUGRSUZ_D02344, EUGRSUZ_C00590, EUGRSUZ_B01542 -> Ethylene-responsive transcription factor, and DNA-binding domain in plant proteins such as APETALA2 and EREBPs
EUGRSUZ_J00119, EUGRSUZ_G03135, EUGRSUZ_D00053, EUGRSUZ_D01658, EUGRSUZ_A02824, EUGRSUZ_A02826, EUGRSUZ_A02832 -> Dehydration-responsive element-binding protein 1A-I, and RF2-like transcription factor, bZIP domain
EUGRSUZ_L01673, EUGRSUZ_K00126, EUGRSUZ_K00608, EUGRSUZ_K02966, EUGRSUZ_J01177, EUGRSUZ_I01249, EUGRSUZ_I01250, EUGRSUZ_I01251, EUGRSUZ_G02343, EUGRSUZ_G03228, EUGRSUZ_F01547, EUGRSUZ_E00377, EUGRSUZ_D02460, A0A059DDQ5 -> Mixed, incl. Arabinosyltransferase RRA1/2/3, and Hydroxyproline O-arbinofuranose transferase activity
EUGRSUZ_L01673, EUGRSUZ_K00126, EUGRSUZ_J01177, EUGRSUZ_I01250, EUGRSUZ_I01251, EUGRSUZ_G03228, EUGRSUZ_F01547 -> Arabinosyltransferase RRA1/2/3, and Hydroxyproline O-arbinofuranose transferase activity
EUGRSUZ_K00608, EUGRSUZ_K02966, EUGRSUZ_G02343, EUGRSUZ_E00377, EUGRSUZ_D02460 -> Mixed, incl. Myb family transcription factor HRS1-like, and Myb family transcription factor MPH1/MOF1
MLO-2, EUGRSUZ_K01541, EUGRSUZ_K03144, EUGRSUZ_J00957, EUGRSUZ_I02632, EUGRSUZ_H04130, EUGRSUZ_H04940, EUGRSUZ_G02094, EUGRSUZ_F02223, EUGRSUZ_F02691, EUGRSUZ_F04421, EUGRSUZ_E00246, EUGRSUZ_E01501, MLO-18, EUGRSUZ_D02280, EUGRSUZ_D02365, EUGRSUZ_B00437, EUGRSUZ_B02459 -> Mixed, incl. Zinc finger, Dof-type, and Phospholipase A1 PLIP1/2/3, chloroplastic
MLO-2, EUGRSUZ_J00957, EUGRSUZ_I02632, EUGRSUZ_H04130, EUGRSUZ_H04940, EUGRSUZ_F04421, EUGRSUZ_E01501, MLO-18, EUGRSUZ_D02280, EUGRSUZ_D02365, EUGRSUZ_B02459 -> Mostly uncharacterized, incl. Phospholipase A1 PLIP1/2/3, chloroplastic, and IPT domain
EUGRSUZ_J00957, EUGRSUZ_H04940, EUGRSUZ_F04421, EUGRSUZ_E01501, EUGRSUZ_D02365, EUGRSUZ_B02459 -> Mixed, incl. Phospholipase A1 PLIP1/2/3, chloroplastic, and Zinc finger, Dof-type
EUGRSUZ_K01541, EUGRSUZ_K03144, EUGRSUZ_G02094, EUGRSUZ_F02223, EUGRSUZ_F02691, EUGRSUZ_E00246, EUGRSUZ_B00437 -> Mixed, incl. Transcription repressor KANADI, and Zinc finger, Dof-type
EUGRSUZ_K01035, EUGRSUZ_F01083, EUGRSUZ_F04095, EUGRSUZ_C00450, EUGRSUZ_C01281, EUGRSUZ_B01308 -> Mixed, incl. Response to peptide hormone, and PDDEXK-like family of unknown function
EUGRSUZ_K02544, EUGRSUZ_K02708, EUGRSUZ_J01579, EUGRSUZ_J01570, EUGRSUZ_J02758, EUGRSUZ_J03086, EUGRSUZ_I01379, EUGRSUZ_I02055, A0A059BG80, A0A059BGM9, EUGRSUZ_G03152, EUGRSUZ_F02942, EUGRSUZ_E01600, EUGRSUZ_C00169, EUGRSUZ_C00486, A0A059CYD2, EUGRSUZ_B00630, EUGRSUZ_B01380, EUGRSUZ_B02720, A0A059DDU0, A0A059DEN3, EUGRSUZ_A02243 -> Mixed, incl. Reversibly glycosylated polypeptide, and Triphosphatase activity
EUGRSUZ_K02544, EUGRSUZ_J03086, EUGRSUZ_I02055, A0A059BG80, A0A059BGM9, EUGRSUZ_G03152, EUGRSUZ_F02942, EUGRSUZ_C00486, EUGRSUZ_B00630, EUGRSUZ_A02243 -> Mixed, incl. Reversibly glycosylated polypeptide, and Triphosphatase activity
EUGRSUZ_K02544, EUGRSUZ_I02055, A0A059BG80, A0A059BGM9, EUGRSUZ_A02243 -> Reversibly glycosylated polypeptide, and THH1/TOM1/TOM3 domain
